Seed development

Organism: Citrus sinensis
Source: Plant Reactome R-CSI-9623902; GO: seed development (GO:0048316)

Inferred computationally, by protein orthology, from the curated rice pathway; names of forms and residue numbers follow that pathway's proteins.

Part of: Reproductive structure development
Contains the pathways:
- Regulatory network of nutrient accumulation
- Regulation of seed size

Participating genes (sub-pathways included) (234): orange1.1g000651m, orange1.1g000652m, orange1.1g001157m, orange1.1g001159m, orange1.1g001160m, orange1.1g001168m, orange1.1g001176m, orange1.1g001178m, orange1.1g001184m, orange1.1g001190m, orange1.1g001224m, orange1.1g001248m, orange1.1g001258m, orange1.1g001295m, orange1.1g001311m, orange1.1g001318m, orange1.1g001319m, orange1.1g001343m, orange1.1g001401m, orange1.1g001415m, orange1.1g001477m, orange1.1g001534m, orange1.1g001535m, orange1.1g001728m, orange1.1g001787m, orange1.1g001790m, orange1.1g001821m, orange1.1g001895m, orange1.1g001901m, orange1.1g001931m, orange1.1g001969m, orange1.1g002047m, orange1.1g002116m, orange1.1g002119m, orange1.1g002264m, orange1.1g002390m, orange1.1g002396m, orange1.1g002397m, orange1.1g002494m, orange1.1g002516m, orange1.1g002589m, orange1.1g002624m, orange1.1g002628m, orange1.1g002629m, orange1.1g002650m, orange1.1g002737m, orange1.1g003107m, orange1.1g003226m, orange1.1g003230m, orange1.1g003286m, orange1.1g003298m, orange1.1g003369m, orange1.1g003390m, orange1.1g003474m, orange1.1g003505m, orange1.1g003506m, orange1.1g003536m, orange1.1g003653m, orange1.1g003901m, orange1.1g004106m, orange1.1g004253m, orange1.1g004300m, orange1.1g004436m, orange1.1g004489m, orange1.1g004532m, orange1.1g004765m, orange1.1g004792m, orange1.1g004879m, orange1.1g004896m, orange1.1g004898m, orange1.1g005005m, orange1.1g005075m, orange1.1g005296m, orange1.1g005482m, orange1.1g005552m, orange1.1g005618m, orange1.1g005799m, orange1.1g005954m, orange1.1g005976m, orange1.1g006091m, orange1.1g006199m, orange1.1g006544m, orange1.1g006674m, orange1.1g006678m, orange1.1g006770m, orange1.1g007019m, orange1.1g007022m, orange1.1g007130m, orange1.1g007212m, orange1.1g007224m, orange1.1g007247m, orange1.1g007300m, orange1.1g007370m, orange1.1g007418m, orange1.1g007420m, orange1.1g007514m, orange1.1g007797m, orange1.1g007826m, orange1.1g007873m, orange1.1g007905m, orange1.1g007912m, orange1.1g007914m, orange1.1g007916m, orange1.1g007974m, orange1.1g008028m, orange1.1g008051m, orange1.1g008154m, orange1.1g008226m, orange1.1g008325m, orange1.1g008478m, orange1.1g008488m, orange1.1g008608m, orange1.1g008680m, orange1.1g008770m, orange1.1g008776m, orange1.1g009139m, orange1.1g009521m, orange1.1g009564m, orange1.1g009653m, orange1.1g009659m, orange1.1g009676m, orange1.1g009681m, orange1.1g009750m, orange1.1g009971m, orange1.1g010006m, orange1.1g010034m, orange1.1g010206m, orange1.1g010256m, orange1.1g010287m, orange1.1g010340m, orange1.1g010448m, orange1.1g010529m, orange1.1g010591m, orange1.1g010605m, orange1.1g010621m, orange1.1g010732m, orange1.1g010752m, orange1.1g010770m, orange1.1g010865m, orange1.1g010873m, orange1.1g010956m, orange1.1g011542m, orange1.1g011755m, orange1.1g011812m, orange1.1g012246m, orange1.1g012439m, orange1.1g012874m, orange1.1g013179m, orange1.1g013483m, orange1.1g014564m, orange1.1g014613m, orange1.1g014953m, orange1.1g015531m, orange1.1g015971m, orange1.1g016577m, orange1.1g017030m, orange1.1g017170m, orange1.1g017422m, orange1.1g017813m, orange1.1g018109m, orange1.1g018208m, orange1.1g018622m, orange1.1g018901m, orange1.1g019236m, orange1.1g019485m, orange1.1g019508m, orange1.1g020282m, orange1.1g020318m, orange1.1g020383m, orange1.1g020479m, orange1.1g020493m, orange1.1g020567m, orange1.1g020774m, orange1.1g020929m, orange1.1g021077m, orange1.1g021352m, orange1.1g021357m, orange1.1g021420m, orange1.1g021809m, orange1.1g021866m, orange1.1g021898m, orange1.1g022148m, orange1.1g022499m, orange1.1g022618m, orange1.1g022620m, orange1.1g022632m, orange1.1g022747m, orange1.1g022921m, orange1.1g023104m, orange1.1g023226m, orange1.1g023395m, orange1.1g023769m, orange1.1g023966m, orange1.1g024620m, orange1.1g024991m, orange1.1g025406m, orange1.1g025433m, orange1.1g025967m, orange1.1g026005m, orange1.1g026811m, orange1.1g026823m, orange1.1g027558m, orange1.1g027578m, orange1.1g027673m, orange1.1g027732m, orange1.1g027865m, orange1.1g028141m, orange1.1g029018m, orange1.1g029029m, orange1.1g029103m, orange1.1g029144m, orange1.1g029177m, orange1.1g029215m, orange1.1g030225m, orange1.1g030364m, orange1.1g030803m, orange1.1g031263m, orange1.1g032200m, orange1.1g032487m, orange1.1g035327m, orange1.1g035700m, orange1.1g035790m, orange1.1g036449m, orange1.1g036474m, orange1.1g041198m, orange1.1g041301m, orange1.1g041494m, orange1.1g041784m, orange1.1g042047m, orange1.1g043870m, orange1.1g043890m, orange1.1g046057m, orange1.1g046416m, orange1.1g048534m